Fatty acid synthesis in Prevotellamassilia timonensis Marseille P2831
Subsystem of EMBL GEMs Prevotellamassilia timonensis Marseille P2831, a genome-scale metabolic model of Prevotellamassilia timonensis Marseille P2831. It holds 3 reactions and 2 genes.
The model file names no subsystems; reactions are grouped by the subsystem or pathway that their identifiers have in BiGG, VMH, KEGG or MetaCyc, so a group may be only a fragment of its pathway.

1. B-ketoacyl synthetase (octadecanoate), EC 2.3.1.41
   Acetyl-CoA + 23 H+ + 8 Malonyl-CoA + 16 NADPH → 8 CO2 + 9 CoA + 7 H2O + 16 NADP+ + Octadecanoate (n-C18:0)  (cytosol)
   Genes: BQ5453_RS11475 and fabF

2. B-ketoacyl synthetase (n-C18:1)
   Acetyl-CoA + 22 H+ + 8 Malonyl-CoA + 15 NADPH → 8 CO2 + 9 CoA + 7 H2O + 15 NADP+ + Octadecenoate (n-C18:1)  (cytosol)
   Genes: BQ5453_RS11475 and fabF

3. B-ketoacyl synthetase (n-C16:1)
   Acetyl-CoA + 19 H+ + 7 Malonyl-CoA + 13 NADPH → 7 CO2 + 8 CoA + 6 H2O + Hexadecenoate (n-C16:1) + 13 NADP+  (cytosol)
   Genes: BQ5453_RS11475 and fabF

Genes: BQ5453_RS11475, fabF